Chk1/Chk2(Cds1) mediated inactivation of Cyclin B:Cdk1 complex

Organism: Mus musculus
Source: Reactome R-MMU-75035

Inferred computationally, by protein orthology, from the curated human pathway; names of forms and residue numbers follow that pathway's proteins.

Parent pathway: G2/M DNA damage checkpoint

Steps, following the curated links (steps without a link are placed after those that make their inputs):

Step 1. Phosphorylation of Cdc25C at Ser216 by CHEK2
Equation: ATP + CDC25C → ADP + phospho-Cdc25c {O-phospho-L-serine at 216}
Location: nucleoplasm
Catalysed by: p-S,3T-CHEK2 (Chek2), protein serine/threonine kinase activity (EC 2.7.11.-)
Where:
  p-S,3T-CHEK2 (Chek2): with O-phospho-L-threonine at 68, O-phospho-L-serine at 379, O-phospho-L-threonine at 383, O-phospho-L-threonine at 387
Evidence (PubMed): 12766774, 10435585
Follows, from another pathway: p-T68-CHEK2 autophosphorylates (in Recruitment and ATM-mediated phosphorylation of repair and signaling proteins at DNA double strand breaks)
Followed by: step 2

Step 2. p-S216-CDC25C translocates to the cytosol
Equation: phospho-Cdc25c {O-phospho-L-serine at 216} [nucleoplasm] → phospho-Cdc25c {O-phospho-L-serine at 216} [cytosol]
Evidence (PubMed): 10330186
Follows, from another pathway: Phosphorylation of Cdc25C at Ser 216 by Chk1 (in Activation of ATR in response to replication stress); p-T774-PKN1 phosphorylates CDC25C (in RHO GTPases activate PKNs)
Followed by: step 3

Step 3. Association of p-S216-CDC25C with 14-3-3 proteins
Equation: phospho-Cdc25c {O-phospho-L-serine at 216} + 14-3-3 dimer → p-S216-CDC25C:14-3-3 protein complex
Location: cytosol
Where:
  14-3-3 dimer = any of 14-3-3 eta dimer, 14-3-3 gamma dimer, 14-3-3 sigma dimer, 14-3-3 theta dimer, YWHAZ dimer, 14-3-3 beta,alpha dimer, 14-3-3 epsilon dimer
  14-3-3 eta dimer = complex of 2 Ywhah
  14-3-3 gamma dimer = complex of 2 Ywhag
  14-3-3 sigma dimer = complex of 2 Sfn
  14-3-3 theta dimer = complex of 2 Ywhaq
  YWHAZ dimer = complex of 2 YWHAZ
  14-3-3 beta,alpha dimer = complex of 2 Ywhab
  14-3-3 epsilon dimer = complex of 2 Ywhae
  p-S216-CDC25C:14-3-3 protein complex = complex of phospho-Cdc25c {O-phospho-L-serine at 216}, 14-3-3 dimer
Evidence (PubMed): 10330186, 9278512, 9889122, 11313932
Follows, from another pathway: p-T774-PKN1 phosphorylates CDC25C (in RHO GTPases activate PKNs)

Step 4. Wee1-mediated phosphorylation of Cyclin B1:phospho-Cdc2 complexes
Equation: ATP + CCNB1:p-T14,T161-CDK1 → CCNB1:p-T14,Y15,T161-CDK1 + ADP
Location: nucleoplasm
Catalysed by: Wee1, protein tyrosine kinase activity (EC 2.7.10.2)
Negative regulators: p-S-CCNA:p-T161-CDK1
Where:
  CCNB1:p-T14,T161-CDK1 = complex of p-T14,T161-CDK1 (Cdk1), CCNB1
  p-T14,T161-CDK1 (Cdk1): with O-phospho-L-threonine at 14, O-phospho-L-threonine at 161
  CCNB1:p-T14,Y15,T161-CDK1 = complex of CCNB1, p-T14,Y15,T161-CDK1 (Cdk1)
  p-T14,Y15,T161-CDK1 (Cdk1): with O-phospho-L-threonine at 161, O-phospho-L-threonine at 14, O4'-phospho-L-tyrosine at 15
  p-S-CCNA:p-T161-CDK1 = any of p-S154-CCNA2:p-T161-CDK1, p-S183-CCNA1:p-T161-CDK1
  p-S154-CCNA2:p-T161-CDK1 = complex of phospho-Ccna2, p-T161-CDK1 (Cdk1)
  phospho-Ccna2: with O-phospho-L-serine at 154
  p-T161-CDK1 (Cdk1): with O-phospho-L-threonine at 161
  p-S183-CCNA1:p-T161-CDK1 = complex of p-T161-CDK1 (Cdk1), phospho-Ccna1
  phospho-Ccna1: with O-phospho-L-serine at 183
Evidence (PubMed): 8428596, 7743995, 1384126, 1836978, 20347419, 21900495
Follows, from another pathway: CAK phosphorylates CDK1 bound to CCNB1 (in Cyclin A/B1/B2 associated events during G2/M transition)
Leads on, in another pathway, to: Translocation of Cyclin B1:phospho-Cdc2 to the cytoplasm (in Cyclin A/B1/B2 associated events during G2/M transition); Dephosphorylation of nuclear Cyclin B1:phospho-Cdc2 (Thr 14, Tyr15) complexes by Cdc25 phosphatases (in Cyclin A/B1/B2 associated events during G2/M transition)

Participating genes (14): Ccna1, Ccna2, Ccnb1, Cdc25c, Cdk1, Chek2, Sfn, Wee1, Ywhab, Ywhae, Ywhag, Ywhah, Ywhaq, Ywhaz